One subsystem of EMBL GEMs Clostridium thermoalcaliphilum DSM 7309, a genome-scale metabolic model of Clostridium thermoalcaliphilum DSM 7309: 3 reactions and 3 genes.
The model file names no subsystems; reactions are grouped by the subsystem or pathway that their identifiers have in BiGG, VMH, KEGG or MetaCyc, so a group may be only a fragment of its pathway.

1. ACP1 FMN, EC 3.1.3.2
   FMN + H2O -> Phosphate + Riboflavin  (cytosol)
   Genes: WP_079410877.1

2. GTP cyclohydrolase II
   GTP + 3 H2O -> Formate + 2 H+ + Diphosphate + 2 5 Diamino 6 hydroxy 4 5 phosphoribosylamino pyrimidine  (cytosol)
   Genes: WP_079412536.1

3. Diaminohydroxyphosphoribosylaminopyrimidine deaminase
   H+ + H2O + 2 5 Diamino 6 hydroxy 4 5 phosphoribosylamino pyrimidine -> 5-Amino-6-(5'-phosphoribosylamino)uracil + Ammonium  (cytosol)
   Genes: WP_079412532.1

Genes: WP_079410877.1, WP_079412532.1, WP_079412536.1

Subsystem: Riboflavin metabolism